One subsystem of AGORA2 Enterococcus gallinarum ERR2221362, a genome-scale metabolic model of Enterococcus gallinarum ERR2221362, version 2.01: 10 reactions and 12 genes.

1. arabinose-5-phosphate isomerase, EC 5.3.1.13
   D-ribulose 5-phosphate(2-) ⇌ D-Arabinose 5-phosphate  (cytosol)
   Genes: ERR2221362.contigs.RAST.CDS.648

2. L-arabinitol:NADP oxidoreductase, EC 1.1.1.21
   L-arabinitol + NADP+ ⇌ L-arabinose + H+ + NADPH  (cytosol)
   Genes: ERR2221362.contigs.RAST.CDS.2535 or ERR2221362.contigs.RAST.CDS.60 or ERR2221362.contigs.RAST.CDS.2370

3. L-arabinose isomerase, EC 5.3.1.4
   L-arabinose ⇌ L-Ribulose  (cytosol)
   Genes: ERR2221362.contigs.RAST.CDS.1870

4. glucuronate isomerase (D-glucuronate), EC 5.3.1.12
   D-glucuronate ⇌ D-Fructuronate  (cytosol)
   Genes: ERR2221362.contigs.RAST.CDS.2013

5. glucuronate isomerase (D-galacturonate), EC 5.3.1.12
   D-Galacturonate ⇌ D-Tagaturonate  (cytosol)
   Genes: ERR2221362.contigs.RAST.CDS.2013

6. tagaturonate reductase, EC 1.1.1.58
   D-Altronate + NAD+ ⇌ H+ + NADH + D-Tagaturonate  (cytosol)
   Genes: ERR2221362.contigs.RAST.CDS.2011

7. D-mannonate hydrolyase, EC 4.2.1.8
   D-Mannonate → 2-Dehydro-3-deoxy-D-gluconate + H2O  (cytosol)
   Genes: ERR2221362.contigs.RAST.CDS.3033

8. 2-dehydro-3-deoxygluconokinase, EC 2.7.1.178, 2.7.1.45
   2-Dehydro-3-deoxy-D-gluconate + ATP → 2-Dehydro-3-deoxy-D-gluconate 6-phosphate + ADP + H+  (cytosol)
   Genes: ERR2221362.contigs.RAST.CDS.2021

9. L-ribulose-phosphate 4-epimerase, EC 5.1.3.4
   L-Ribulose 5-phosphate ⇌ D-xylulose 5-phosphate(2-)  (cytosol)
   Genes: ERR2221362.contigs.RAST.CDS.1869

10. xylose isomerase, EC 5.3.1.5
   aldehydo-D-xylose ⇌ D-xylulose  (cytosol)
   Genes: ERR2221362.contigs.RAST.CDS.1875 or ERR2221362.contigs.RAST.CDS.3024

Subsystem: Pentose and glucuronate interconversions